Organism: Thamnophis sirtalis. Proteins placed by automatic annotation (unreviewed entries).

Sub-pathway: L-glutamate from L-proline
Step 2 of 2: L-glutamate gamma-semialdehyde dehydrogenase (EC 1.2.1.88). Genes: ALDH4A1 (A0A6I9Y1C3)
  L-glutamate 5-semialdehyde + NAD(+) + H2O = L-glutamate + NADH + 2 H(+) [RHEA:30235]

Pathway: L-proline degradation into L-glutamate (amino-acid degradation) in Thamnophis sirtalis.
